Adrenocorticotropic hormone receptor (Mc2r, UniProt Q64326)

Organism: Mus musculus

Function:
Receptor for corticotropin (ACTH). This receptor is mediated by G proteins (G(s)) which activate adenylate cyclase (cAMP).

Transport:
Corticotropin: Extracellular Space => Cytosol; transporter in Cell Membrane

Reactions it takes part in:
Adrenocorticotropic hormone receptor + Guanosine triphosphate => Adrenocorticotropic hormone receptor + Guanine nucleotide-binding protein alpha + Guanine nucleotide-binding protein gamma-beta + Guanosine diphosphate; catalysed by Guanine nucleotide-binding protein alpha-beta-gamma